L-arginine biosynthesis in Planococcus plakortidis

Class: Amino-acid biosynthesis. Proteins placed by automatic annotation (unreviewed entries).

Sub-pathway: carbamoyl phosphate from bicarbonate
Step 1 of 1: carbamoyl-phosphate synthase (glutamine-hydrolyzing) (EC 6.3.5.5). Genes: carA (BBI15_05540, A0A1C7E8C3), carA (BBI15_11965, A0A1C7EAV7)
  hydrogencarbonate + L-glutamine + 2 ATP + H2O = carbamoyl phosphate + L-glutamate + 2 ADP + phosphate + 2 H(+) [RHEA:18633]
  L-glutamine + H2O = L-glutamate + NH4(+) [RHEA:15889]
Step 1 of 1: carbamoyl-phosphate synthase (glutamine-hydrolyzing) (EC 6.3.5.5); carbamoyl-phosphate synthase (ammonia) (EC 6.3.4.16). Genes: carB (BBI15_05535, A0A1C7E7L9)
  hydrogencarbonate + L-glutamine + 2 ATP + H2O = carbamoyl phosphate + L-glutamate + 2 ADP + phosphate + 2 H(+) [RHEA:18633]
  hydrogencarbonate + NH4(+) + 2 ATP = carbamoyl phosphate + 2 ADP + phosphate + 2 H(+) [RHEA:18029]

Sub-pathway: L-arginine from L-ornithine and carbamoyl phosphate
Step 2 of 3: argininosuccinate synthase (EC 6.3.4.5). Genes: argG (BBI15_03835, A0A1C7E6R5)
  L-citrulline + L-aspartate + ATP = 2-(N(omega)-L-arginino)succinate + AMP + diphosphate + H(+) [RHEA:10932]
Step 3 of 3: argininosuccinate lyase (EC 4.3.2.1). Genes: argH (BBI15_03840, A0A1C7E6Q1)
  2-(N(omega)-L-arginino)succinate = fumarate + L-arginine [RHEA:24020]

Not placed at a step:
Other members. Genes: argR (BBI15_03440, A0A1C7E6J4)
